Amino acids and related molecules in Methylosinus trichosporium OB3b
Subsystem of EMBL GEMs Methylosinus trichosporium OB3b, a genome-scale metabolic model of Methylosinus trichosporium OB3b. It holds 7 reactions and 4 genes.
The model file names no subsystems; reactions are grouped by the subsystem or pathway that their identifiers have in BiGG, VMH, KEGG or MetaCyc, so a group may be only a fragment of its pathway.

- L-Arginine + H2O → Urea + L Ornithine in the cytosol. Arginase (EC 3.5.3.1), no gene assigned.
- Carbamoyl phosphate + L Ornithine ⇌ L-Citrulline + H+ + Phosphate in the cytosol. Ornithine carbamoyltransferase (EC 2.1.3.3), encoded by WP_003609119.1.
- 2-Oxoglutarate + L Ornithine → L-Glutamate + L-Glutamate 5-semialdehyde in the cytosol. Ornithine transaminase (EC 2.6.1.13), encoded by WP_003610268.1.
- L-Glutamate + 3-(Imidazol-4-yl)-2-oxopropyl phosphate → 2-Oxoglutarate + H+ + L-Histidinol phosphate in the cytosol. Histidinol phosphate transaminase (EC 2.6.1.9), encoded by WP_004448240.1.
- D-erythro-1-(Imidazol-4-yl)glycerol 3-phosphate + H+ → H2O + 3-(Imidazol-4-yl)-2-oxopropyl phosphate in the cytosol. Imidazoleglycerol phosphate dehydratase (EC 4.2.1.19), encoded by WP_003611144.1.
- O-Succinyl-L-homoserine + Methanethiol → H+ + L-Methionine + Succinate in the cytosol. O succinylhomoserine lyase  methanethiol (EC 4.2.99.9), no gene assigned.
- L-Aspartate + 2-keto-4-methylthiobutyrate → L-Methionine + Oxaloacetate in the cytosol. 2 keto 4 methylthiobutyrate transamination, no gene assigned.